2766967.3 (emmamglass/ProbioticsAndWomensHealth): Thiamine metabolism
Organism: Eikenella glucosivorans
8 reactions and 8 genes.
The model file names no subsystems; reactions are grouped by the subsystem or pathway that their identifiers have in BiGG, VMH, KEGG or MetaCyc, so a group may be only a fragment of its pathway.
Identifiers like hbc:AEM38_02700 are KEGG genes, often of other species, which seem to stand in for this genome's matching genes.

1. Hydroxymethylpyrimidine Kinase (Phosphorylating), EC 2.7.1.49
   Toxopyrimidine + ATP <-> ADP + H+ + 4-Amino-5-phosphomethyl-2-methylpyrimidine  (cytosol)
   Genes: hbc:AEM38_02700 or ecor:SAMEA4412678_2152

2. Hydroxymethylpyrimidine Phosphokinase, EC 2.7.4.7
   4-Amino-5-phosphomethyl-2-methylpyrimidine + ATP <-> 4-Amino-2-methyl-5-diphosphomethylpyrimidine + ADP  (cytosol)
   Genes: hbc:AEM38_02700 or ecor:SAMEA4412678_2152

3. Tmp-Ppase, EC 2.5.1.3
   H+ + 4-Methyl-5--2-phosphoethyl-thiazole + 4-Amino-2-methyl-5-diphosphomethylpyrimidine <-> PPi + Thiamine phosphate  (cytosol)
   Genes: ecor:SAMEA4412678_0124

4. Rxnqt-4191.D, EC 3.1.3.-, 3.1.3.100, 3.1.3.2
   Thiamine phosphate + H2O -> Thiamin + Phosphate + H+  (cytosol)
   Genes: ecor:SAMEA4412678_1497 or psuu:Psuf_007680

5. Thiamin Diphosphate Phosphohydrolase, EC 3.6.1.15
   H2O + TPP <-> Phosphate + H+ + Thiamine phosphate  (cytosol)
   Genes: ecor:SAMEA4412678_1497 or psuu:Psuf_007680

6. ATP:thiamin-phosphate phosphotransferase, EC 2.7.4.16
   ATP + Thiamine phosphate -> ADP + TPP  (cytosol)
   Genes: ecor:SAMEA4412678_2015

7. Hydroxyethylthiazole Kinase, EC 2.7.1.50
   4-Methyl-5--2-hydroxyethyl-thiazole + ATP <-> 4-Methyl-5--2-phosphoethyl-thiazole + ADP + H+  (cytosol)
   Genes: ecor:SAMEA4412678_2153

8. 1-Deoxy-D-Xylulose-5-Phosphate Synthase, EC 2.2.1.7
   Pyruvate + H+ + Glyceraldehyde3-phosphate -> CO2 + 1-deoxy-D-xylulose5-phosphate  (cytosol)
   Genes: ecor:SAMEA4412678_1498

Genes: hbc:AEM38_02700, ecor:SAMEA4412678_2152, ecor:SAMEA4412678_2153, ecor:SAMEA4412678_1497, psuu:Psuf_007680, ecor:SAMEA4412678_0124, ecor:SAMEA4412678_1498, ecor:SAMEA4412678_2015